ADP-L-glycero-beta-D-manno-heptose biosynthesis in Ferruginivarius sediminum

Class: Nucleotide-sugar biosynthesis. Proteins placed by automatic annotation (unreviewed entries).

Sub-pathway: ADP-L-glycero-beta-D-manno-heptose from D-glycero-beta-D-manno-heptose 7-phosphate
Step 1 of 4: D-glycero-beta-D-manno-heptose-7-phosphate kinase (EC 2.7.1.167); D-glycero-beta-D-manno-heptose 1-phosphate adenylyltransferase (EC 2.7.7.70). Genes: rfaE1 (DRB17_18235, A0A369T7S2)
  D-glycero-beta-D-manno-heptose 7-phosphate + ATP = D-glycero-beta-D-manno-heptose 1,7-bisphosphate + ADP + H(+) [RHEA:27473]
  D-glycero-beta-D-manno-heptose 1-phosphate + ATP + H(+) = ADP-D-glycero-beta-D-manno-heptose + diphosphate [RHEA:27465]
Step 4 of 4: ADP-glyceromanno-heptose 6-epimerase (EC 5.1.3.20). Genes: rfaD (DRB17_05695, A0A369TDQ0)
  ADP-D-glycero-beta-D-manno-heptose = ADP-L-glycero-beta-D-manno-heptose [RHEA:17577]
